One subsystem of EMBL GEMs Leptotrichia trevisanii DSM 22070, a genome-scale metabolic model of Leptotrichia trevisanii DSM 22070: 4 reactions and 1 gene.
The model file names no subsystems; reactions are grouped by the subsystem or pathway that their identifiers have in BiGG, VMH, KEGG or MetaCyc, so a group may be only a fragment of its pathway.

reaction | equation | compartment | EC | gene rule | PMID
3  nucleotidase  3  AMP | H2O + 3'-AMP -> Adenosine + Phosphate | cytosol | 3.1.3.6 | WP_026747825.1 | -
3  nucleotidase  3  UMP | H2O + 3'-UMP -> Phosphate + Uridine | cytosol | 3.1.3.6 | WP_026747825.1 | -
3  nucleotidase  3  cMP | H2O + 3'-cmp -> Cytidine + Phosphate | cytosol | 3.1.3.6 | WP_026747825.1 | -
3  nucleotidase  guanosine 3  phosphate | H2O + 3'-GMP -> Guanosine + Phosphate | cytosol | 3.1.3.6 | WP_026747825.1 | -

Subsystem: Nucleotides and nucleic acids